Dafachronic acid biosynthesis in Anabas testudineus

Class: Steroid hormone biosynthesis. Proteins placed by automatic annotation (unreviewed entries).

Member: cholesterol 7-desaturase (EC 1.14.19.21). Genes: ENSATEG00000003113.3 (A0A3Q1HAQ7)
  cholesterol + NADPH + O2 + H(+) = 7-dehydrocholesterol + NADP(+) + 2 H2O [RHEA:45024]
  cholesterol + NADH + O2 + H(+) = 7-dehydrocholesterol + NAD(+) + 2 H2O [RHEA:51644]
